A KEGG organism pathway
Organism: Lentilactobacillus curieae (Prokaryotes > Bacteria > Bacilli > Lentilactobacillus)
Projected from a reference pathway through KEGG orthologs, so not all of it need apply to this organism.

Reaction sequence 1 (genes listed for only part of it):
(1) GTP => Formamidopyrimidine nucleoside triphosphate. Reaction R00428. No gene is listed for this step.
(2) Formamidopyrimidine nucleoside triphosphate => 2,5-Diaminopyrimidine nucleoside triphosphate. Reaction R05046. No gene is listed for this step.
(3) 2,5-Diaminopyrimidine nucleoside triphosphate => 2,5-Diamino-6-(5'-triphosphoryl-3',4'-trihydroxy-2'-oxopentyl)-amino-4-oxopyrimidine. Reaction R05048. No gene is listed for this step.
(4) 2,5-Diamino-6-(5'-triphosphoryl-3',4'-trihydroxy-2'-oxopentyl)-amino-4-oxopyrimidine => 7,8-Dihydroneopterin 3'-triphosphate. Reaction R04639. No gene is listed for this step.
(5) 7,8-Dihydroneopterin 3'-triphosphate => Dihydroneopterin phosphate. 7,8-Dihydroneopterin 3'-triphosphate + H2O <=> Dihydroneopterin phosphate + Diphosphate (R04638, EC 3.6.1.67). Catalysed by dihydroneopterin triphosphate pyrophosphohydrolase: PL11_008995.
(6) Dihydroneopterin phosphate => 7,8-Dihydroneopterin. Reaction R04621. No gene is listed for this step.
(7) 7,8-Dihydroneopterin => 6-(Hydroxymethyl)-7,8-dihydropterin. 7,8-Dihydroneopterin <=> Glycolaldehyde + 6-(Hydroxymethyl)-7,8-dihydropterin (R03504, EC 4.1.2.25). Catalysed by 7,8-dihydroneopterin aldolase/epimerase/oxygenase: PL11_009015.
(8) 6-(Hydroxymethyl)-7,8-dihydropterin => 6-Hydroxymethyl-7,8-dihydropterin diphosphate. ATP + 6-(Hydroxymethyl)-7,8-dihydropterin <=> AMP + 6-Hydroxymethyl-7,8-dihydropterin diphosphate (R03503, EC 2.7.6.3). Catalysed by 2-amino-4-hydroxy-6-hydroxymethyldihydropteridine diphosphokinase: PL11_009010.
(9) From the product of step 7: 6-(Hydroxymethyl)-7,8-dihydropterin => Dihydropteroate. 6-(Hydroxymethyl)-7,8-dihydropterin + 4-Aminobenzoate <=> Dihydropteroate + H2O (R03066, EC 2.5.1.15). Catalysed by dihydropteroate synthase: PL11_009000.
(10) From the product of step 8: 6-Hydroxymethyl-7,8-dihydropterin diphosphate => Dihydropteroate. 6-Hydroxymethyl-7,8-dihydropterin diphosphate + 4-Aminobenzoate <=> Diphosphate + Dihydropteroate (R03067, EC 2.5.1.15). Catalysed by dihydropteroate synthase: PL11_009000.
(11) Dihydropteroate => Dihydrofolate. ATP + Dihydropteroate + L-Glutamate <=> ADP + Orthophosphate + Dihydrofolate (R02237, EC 6.3.2.12, 6.3.2.17). Catalysed by dihydrofolate synthase / folylpolyglutamate synthase: PL11_009005, PL11_009960.
(12) Dihydrofolate <=> Tetrahydrofolate. Tetrahydrofolate + NAD+ <=> Dihydrofolate + NADH + H+ (R00936, EC 1.5.1.3). Catalysed by dihydrofolate reductase: PL11_009225. Alternatively: Tetrahydrofolate + NADP+ <=> Dihydrofolate + NADPH + H+ (R00939, EC 1.5.1.3). Catalysed by dihydrofolate reductase: PL11_009225.

Further reactions:
  7,8-Dihydroneopterin => 7,8-Dihydroxanthopterin. 7,8-Dihydroneopterin + Oxygen <=> 7,8-Dihydroxanthopterin + Formate + Glycolaldehyde (R11037, EC 1.13.11.81). Catalysed by 7,8-dihydroneopterin aldolase/epimerase/oxygenase: PL11_009015.
  7,8-Dihydroneopterin <=> 7,8-Dihydromonapterin (R11073, EC 5.1.99.8). Catalysed by 7,8-dihydroneopterin aldolase/epimerase/oxygenase: PL11_009015.
  Dihydrofolate <=> Folate. Dihydrofolate + NAD+ <=> Folate + NADH + H+ (R02235, EC 1.5.1.3). Catalysed by dihydrofolate reductase: PL11_009225.
  Folate => Tetrahydrofolate. Tetrahydrofolate + 2 NAD+ <=> Folate + 2 NADH + 2 H+ (R00937, EC 1.5.1.3). Catalysed by dihydrofolate reductase: PL11_009225.
  Tetrahydrofolate <=> THF-L-glutamate. ATP + Tetrahydrofolate + L-Glutamate <=> ADP + Orthophosphate + THF-L-glutamate (R00942, EC 6.3.2.17). Catalysed by dihydrofolate synthase / folylpolyglutamate synthase: PL11_009005, PL11_009960.
  Folate => Tetrahydrofolate. Tetrahydrofolate + 2 NADP+ <=> Folate + 2 NADPH + 2 H+ (R00940, EC 1.5.1.3). Catalysed by dihydrofolate reductase: PL11_009225.
  Dihydrofolate <=> Folate. Dihydrofolate + NADP+ <=> Folate + NADPH + H+ (R02236, EC 1.5.1.3). Catalysed by dihydrofolate reductase: PL11_009225.
  7,8-Dihydrobiopterin => Tetrahydrobiopterin. Tetrahydrobiopterin + NADP+ <=> 7,8-Dihydrobiopterin + NADPH + H+ (R11765, EC 1.5.1.3). Catalysed by dihydrofolate reductase: PL11_009225.
  THF-polyglutamate <=> THF-polyglutamate. ATP + THF-polyglutamate(n) + L-Glutamate <=> ADP + Orthophosphate + THF-polyglutamate(n+1) (R04241, EC 6.3.2.17). Catalysed by dihydrofolate synthase / folylpolyglutamate synthase: PL11_009005, PL11_009960.

The pathway described above: Folate biosynthesis - Lentilactobacillus curieae
KEGG pathway lcu00790
Class: Metabolism > Metabolism of cofactors and vitamins
